Salmonella enterica FDAARGOS_768

Carbohydrate-active enzymes of this genome, by CAZy family (locus or protein name [GenBank protein]).
Taxonomy ID: 28901
Lineage: cellular organisms; Bacteria; Pseudomonadati; Pseudomonadota; Gammaproteobacteria; Enterobacterales; Enterobacteriaceae; Salmonella
Glycoside Hydrolases (GH) in 54 proteins; GlycosylTransferases (GT) in 47 proteins; Carbohydrate Esterases (CE) in 3 proteins; Carbohydrate-Binding Modules (CBM) in 12 proteins

GH1
  FIU17_23410 [QDD33384.1]
  FIU17_03390 [QDD29717.1]
GH3
  FIU17_12985 (NagZ) [QDD31485.1]
  FIU17_07985 (BglX) [QDD30565.1]
GH4
  FIU17_12435 [QDD31382.1]
  FIU17_20775 (MelA) [QDD32912.1]
GH8
  FIU17_00530 (BcsZ) [QDD29172.1]
GH13
  FIU17_19990 (TreC) [QDD32762.1]
  FIU17_11160 (TreY) [QDD31145.1]
  FIU17_00275 [QDD29124.1]
  FIU17_09040 (AmyA) [QDD30754.1]
GH18+CBM5
  FIU17_19160 [QDD32611.1]
GH19
  FIU17_09505 (fragment) [QDD30839.1]
  FIU17_14585 [QDD31780.1]
GH19+CBM73
  FIU17_18070 [QDD32401.1]
GH23
  FIU17_19340 (SltY) [QDD32646.1]
  FIU17_05935 (MltF) [QDD30186.1]
  FIU17_03075 (MltC) [QDD29656.1]
  FIU17_04290 (IagB) [QDD29889.1]
  FIU17_21180 [QDD32988.1]
  FIU17_09895 (EmtA) [QDD30911.1]
GH23+CBM50+CBM50
  FIU17_17935 (MltD) [QDD32381.1]
GH24
  FIU17_24185 (fragment) [QDD33695.1]
  FIU17_05130 [QDD30041.1]
  FIU17_13925 [QDD31657.1]
  FIU17_00590 (fragment) [QDD29184.1]
  FIU17_05675 [QDD30137.1]
GH30
  FIU17_20115 (SrfJ) [QDD32787.1]
GH31
  FIU17_19040 [QDD32587.1]
  FIU17_23560 (YicI) [QDD33408.1]
  FIU17_22190 [QDD33170.1]
GH33
  FIU17_14455 [QDD31756.1]
  FIU17_12765 [QDD31443.1]
GH37
  FIU17_00600 (TreF) [QDD29186.1]
  FIU17_09910 [QDD33499.1]
GH43
  FIU17_18495 [QDD32484.1]
GH73
  FIU17_00280 [QDD29125.1]
  FIU17_13120 (FlgJ) [QDD31510.1]
GH77
  FIU17_01050 (MalQ) [QDD29271.1]
GH102
  FIU17_03715 (MltA) [QDD29778.1]
GH103
  FIU17_04520 (MltB) [QDD29934.1]
GH105
  FIU17_09300 [QDD30801.1]
GH108
  FIU17_19170 [QDD32613.1]
GH127
  FIU17_00200 [QDD29109.1]
GH186
  FIU17_13280 (MdoG) [QDD31541.1]
  FIU17_10835 [QDD31084.1]
GHnc
  FIU17_23275 [QDD33358.1]
  FIU17_24000 [QDD33665.1]
  FIU17_13035 (YceG) [QDD31494.1]
GT1
  FIU17_04840 [QDD29989.1]
GT2
  FIU17_15595 [QDD31955.1]
  FIU17_00520 (BcsA) [QDD29170.1]
  FIU17_16410 [QDD32102.1]
  FIU17_21250 [QDD33002.1]
  FIU17_08385 (RfbV) [QDD30642.1]
  FIU17_08395 (RfbN) [QDD30644.1]
  FIU17_15575 [QDD31951.1]
  FIU17_00060 [QDD29081.1]
  FIU17_07315 (ArnC) [QDD30441.1]
  FIU17_13275 (MdoH) [QDD31540.1]
  FIU17_08245 (WcaA) [QDD30615.1]
  FIU17_08265 (WcaE) [QDD30619.1]
GT4
  FIU17_08320 (WcaL) [QDD30630.1]
  FIU17_08390 [QDD30643.1]
  FIU17_15590 [QDD31954.1]
  FIU17_23715 (WaaB) [QDD33436.1]
  FIU17_08255 (WcaC) [QDD30617.1]
  FIU17_00025 [QDD29074.1]
  FIU17_23695 [QDD33434.1]
  FIU17_08290 (WcaI) [QDD30624.1]
GT5
  FIU17_00940 (GlgA) [QDD29251.1]
GT8
  FIU17_00010 (RfaJ) [QDD29071.1]
  FIU17_00005 (WaaO) [QDD29070.1]
GT9
  FIU17_00040 (RfaF) [QDD29077.1]
  FIU17_00035 (RfaC) [QDD29076.1]
  FIU17_23690 (RfaQ) [QDD33433.1]
GT19
  FIU17_18090 (LpxB) [QDD32405.1]
GT20
  FIU17_09215 (OtsA) [QDD30785.1]
GT26
  FIU17_22630 (RffM) [QDD33244.1]
GT28
  FIU17_18605 (MurG) [QDD32504.1]
GT30
  FIU17_23685 [QDD33432.1]
GT35
  FIU17_01045 (MalP) [QDD29270.1]
  FIU17_00945 [QDD29252.1]
GT51
  FIU17_01150 (MrcA) [QDD29291.1]
  FIU17_18285 (MrcB) [QDD32443.1]
  FIU17_06115 (PbpC) [QDD30221.1]
  FIU17_01995 (MtgA) [QDD29452.1]
GT56
  FIU17_22640 [QDD33246.1]
GT73
  FIU17_00020 (WaaZ) [QDD29073.1]
GT83
  FIU17_07300 (ArnT) [QDD30438.1]
GT119
  FIU17_18610 (FtsW) [QDD32505.1]
  FIU17_16005 (MrdB) [QDD32027.1]
GT120
  FIU17_22635 (WzyE) [QDD33245.1]
GT121
  FIU17_00030 (RfaL) [QDD29075.1]
GTnc
  FIU17_15570 [QDD31950.1]
  FIU17_21495 [QDD33044.1]
CE8
  FIU17_15255 [QDD31900.1]
CE9
  FIU17_15785 (NagA) [QDD31991.1]
CE11
  FIU17_18575 (LpxC) [QDD32498.1]
CBM34+GH13
  FIU17_17215 (MalZ) [QDD32251.1]
CBM48+GH13
  FIU17_00930 (GlgX) [QDD29249.1]
  FIU17_00925 (GlgB) [QDD29248.1]
  FIU17_11165 (GlgX) [QDD31146.1]
  FIU17_11155 (TreZ) [QDD31144.1]
CBM50
  FIU17_03455 [QDD29730.1]
  FIU17_04730 (LysM) [QDD29967.1]
  FIU17_04045 (NlpD) [QDD29843.1]
  FIU17_09405 (MepM) [QDD30821.1]